Phosphatidylcholine biosynthesis in Parambassis ranga

Class: Phospholipid metabolism. Proteins placed by automatic annotation (unreviewed entries).

Sub-pathway: phosphatidylcholine from phosphocholine
Step 1 of 2: choline-phosphate cytidylyltransferase (EC 2.7.7.15). Genes: LOC114445942 (A0A6P7JJP5), pcyt1aa (A0A6P7K319), pcyt1ba (A0A6P7KFP5)
  phosphocholine + CTP + H(+) = CDP-choline + diphosphate [RHEA:18997]

Not placed at a step:
Member: phosphatidylethanolamine N-methyltransferase (EC 2.1.1.17); phosphatidyl-N-methylethanolamine N-methyltransferase (EC 2.1.1.71). Genes: pemt (A0A6P7ILD3)
  a 1,2-diacyl-sn-glycero-3-phosphoethanolamine + S-adenosyl-L-methionine = a 1,2-diacyl-sn-glycero-3-phospho-N-methylethanolamine + S-adenosyl-L-homocysteine + H(+) [RHEA:11164]
  a 1,2-diacyl-sn-glycero-3-phospho-N,N-dimethylethanolamine + S-adenosyl-L-methionine = a 1,2-diacyl-sn-glycero-3-phosphocholine + S-adenosyl-L-homocysteine + H(+) [RHEA:32739]
  a 1,2-diacyl-sn-glycero-3-phospho-N-methylethanolamine + S-adenosyl-L-methionine = a 1,2-diacyl-sn-glycero-3-phospho-N,N-dimethylethanolamine + S-adenosyl-L-homocysteine + H(+) [RHEA:32735]
  1,2-di-(9Z,12Z,15Z-octadecatrienoyl)-sn-glycero-3-phospho-N-methylethanolamine + S-adenosyl-L-methionine = 1,2-di-(9Z,12Z,15Z-octadecatrienoyl)-sn-glycero-3-phospho-N,N-dimethylethanolamine + S-adenosyl-L-homocysteine + H(+) [RHEA:70755]
  1,2-di-(9Z-octadecenoyl)-sn-glycero-3-phospho-N-methylethanolamine + S-adenosyl-L-methionine = 1,2-di-(9Z-octadecenoyl)-sn-glycero-3-phospho-N,N-dimethylethanolamine + S-adenosyl-L-homocysteine + H(+) [RHEA:46112]
  1,2-di-(9Z,12Z-octadecadienoyl)-sn-glycero-3-phospho-N,N-dimethylethanolamine + S-adenosyl-L-methionine = 1,2-di-(9Z,12Z-octadecadienoyl)-sn-glycero-3-phosphocholine + S-adenosyl-L-homocysteine + H(+) [RHEA:70747]
  1,2-di-(9Z-octadecenoyl)-sn-glycero-3-phosphoethanolamine + S-adenosyl-L-methionine = 1,2-di-(9Z-octadecenoyl)-sn-glycero-3-phospho-N-methylethanolamine + S-adenosyl-L-homocysteine + H(+) [RHEA:70619]
  1,2-di-(9Z,12Z,15Z-octadecatrienoyl)-sn-glycero-3-phospho-N,N-dimethylethanolamine + S-adenosyl-L-methionine = 1,2-di-(9Z,12Z,15Z-octadecatrienoyl)-sn-glycero-3-phosphocholine + S-adenosyl-L-homocysteine + H(+) [RHEA:70759]
  1,2-di-(9Z,12Z-octadecadienoyl)-sn-glycero-3-phospho-N-methylethanolamine + S-adenosyl-L-methionine = 1,2-di-(9Z,12Z-octadecadienoyl)-sn-glycero-3-phospho-N,N-dimethylethanolamine + S-adenosyl-L-homocysteine + H(+) [RHEA:70743]
  1-hexadecanoyl-2-(4Z,7Z,10Z,13Z,16Z,19Z-docosahexaenoyl)-sn-glycero-3-phospho-N,N-dimethylethanolamine + S-adenosyl-L-methionine = 1-hexadecanoyl-2-(4Z,7Z,10Z,13Z,16Z,19Z-docosahexaenoyl)-sn-glycero-3-phosphocholine + S-adenosyl-L-homocysteine + H(+) [RHEA:70771]
  1,2-di-(9Z,12Z,15Z-octadecatrienoyl)-sn-glycero-3-phosphoethanolamine + S-adenosyl-L-methionine = 1,2-di-(9Z,12Z,15Z-octadecatrienoyl)-sn-glycero-3-phospho-N-methylethanolamine + S-adenosyl-L-homocysteine + H(+) [RHEA:70751]
  1-hexadecanoyl-2-(4Z,7Z,10Z,13Z,16Z,19Z-docosahexaenoyl)-sn-glycero-3-phospho-N-methylethanolamine + S-adenosyl-L-methionine = 1-hexadecanoyl-2-(4Z,7Z,10Z,13Z,16Z,19Z-docosahexaenoyl)-sn-glycero-3-phospho-N,N-dimethylethanolamine + S-adenosyl-L-homocysteine + H(+) [RHEA:70767]
  1,2-di-(9Z,12Z-octadecadienoyl)-sn-glycero-3-phosphoethanolamine + S-adenosyl-L-methionine = 1,2-di-(9Z,12Z-octadecadienoyl)-sn-glycero-3-phospho-N-methylethanolamine + S-adenosyl-L-homocysteine + H(+) [RHEA:70739]
  1-hexadecanoyl-2-(4Z,7Z,10Z,13Z,16Z,19Z-docosahexaenoyl)-sn-glycero-3-phosphoethanolamine + S-adenosyl-L-methionine = 1-hexadecanoyl-2-(4Z,7Z,10Z,13Z,16Z,19Z-docosahexaenoyl)-sn-glycero-3-phospho-N-methylethanolamine + S-adenosyl-L-homocysteine + H(+) [RHEA:70763]
  1,2-di-(9Z-octadecenoyl)-sn-glycero-3-phospho-N,N-dimethylethanolamine + S-adenosyl-L-methionine = 1,2-di-(9Z-octadecenoyl)-sn-glycero-3-phosphocholine + S-adenosyl-L-homocysteine + H(+) [RHEA:70623]
